Pyrimidine biosynthesis in Maricaulis maris MCS10

Genome GCF_000014745.1 (Alphaproteobacteria); 9 of 10 orthologous groups present.

- PyrB, Asparta (COG0540; Hte carbamoyltransferase, catalytic subunit): MMAR10_RS08880 (WP_011643651.1, 320 aa)
- AllB, Dihydroorotase (COG0044; EC 3.5.2.3): MMAR10_RS04215 (WP_011642754.1, 445 aa), MMAR10_RS08885 (WP_011643652.1, 425 aa)
- PyrD, Dihydroorotate dehydrogenase (COG0167; EC 1.3.5.2): MMAR10_RS02690 (WP_011642458.1, 343 aa)
- PyrE, Orotate phosphoribosyltransferase (COG0461; EC 2.4.2.10): MMAR10_RS08165 (WP_011643513.1, 194 aa)
- PyrF, Orotidine-5'-phosphate decarboxylase (COG0284; EC 4.1.1.23): MMAR10_RS15045 (WP_011644845.1, 230 aa)
- Adk, Adenylate kinase (COG0563; EC 2.7.4.3): MMAR10_RS09190 (WP_011643712.1, 188 aa)
- PyrH, Uridylate kinase (COG0528; EC 2.7.4.22): MMAR10_RS07180 (WP_267878573.1, 259 aa)
- Ndk, Nucleoside diphosphate kinase (COG0105; EC 2.7.4.6): MMAR10_RS06420 (WP_011643174.1, 140 aa)
- PyrG, CTP synthase (UTP-ammonia lyase) (COG0504; EC 6.3.4.2): MMAR10_RS07310 (WP_011643347.1, 542 aa)
Not found in this genome: PyrC (COG0418)
